Vancomycin resistance - Chlamydia abortus AB7
KEGG pathway cabo01502
Organism: Chlamydia abortus AB7 (Prokaryotes > Bacteria > Chlamydiota > Chlamydia)
The steps and any description are KEGG's general ones. This genome's genes are matched to them by orthology.
Class: Human Diseases > Drug resistance: antimicrobial

[Genes]
  AB7_9131: putative bifunctional cell division-related protein (includes: UDP-N-acetylmuramate--L-alanine ligase and D-alanine--D-alanine ligase [K01921; EC 6.3.2.4]
  AB7_9211: putative UDP-N-acetylmuramoyl-tripeptide--D-alanyl-D-alanine ligase [K01929; EC 6.3.2.10]
  AB7_9201: putative phospho-N-acetylmuramoyl-pentapeptide-transferase [K01000; EC 2.7.8.13]
  AB7_9141: putative UDP-N-acetylglucosamine--N-acetylmuramyl-(pentapeptide) pyrophosphoryl-undecaprenol N-acetylglucosamine transferase [K02563; EC 2.4.1.227]
